Organism: Parashewanella spongiae. Proteins placed by automatic annotation (unreviewed entries).

Member: molybdopterin synthase (EC 2.8.1.12). Genes: moaE (D5R81_08555, A0A3A6UHM3)
  2 [molybdopterin-synthase sulfur-carrier protein]-C-terminal-Gly-aminoethanethioate + cyclic pyranopterin phosphate + H2O = molybdopterin + 2 [molybdopterin-synthase sulfur-carrier protein]-C-terminal Gly-Gly + 2 H(+) [RHEA:26333]
Member: molybdopterin adenylyltransferase (EC 2.7.7.75). Genes: D5R81_11585 (A0A3A6TXG3)
  molybdopterin + ATP + H(+) = adenylyl-molybdopterin + diphosphate [RHEA:31331]
Member: molybdopterin molybdotransferase (EC 2.10.1.1). Genes: D5R81_17390 (A0A3A6TGX6)
  adenylyl-molybdopterin + molybdate = Mo-molybdopterin + AMP + H(+) [RHEA:35047]
Member: GTP 3',8-cyclase (EC 4.1.99.22). Genes: moaA (D5R81_08535, A0A3A6U630)
  GTP + AH2 + S-adenosyl-L-methionine = (8S)-3',8-cyclo-7,8-dihydroguanosine 5'-triphosphate + 5'-deoxyadenosine + L-methionine + A + H(+) [RHEA:49576]
Member: cyclic pyranopterin monophosphate synthase (EC 4.6.1.17). Genes: moaC (D5R81_08545, A0A3A6TYW1)
  (8S)-3',8-cyclo-7,8-dihydroguanosine 5'-triphosphate = cyclic pyranopterin phosphate + diphosphate [RHEA:49580]
Other members. Genes: D5R81_08550 (A0A3A6TRY8), moaB (D5R81_08540, A0A3A6TVE7)

Pathway: molybdopterin biosynthesis (cofactor biosynthesis) in Parashewanella spongiae.
